9601 (GEMsforTrophicLevels): Sphingolipid metabolism
Organism: Pongo abelii
126 reactions and 123 genes.

1. HMR_0738, EC 2.3.1.50
   H+ + palmitoyl-CoA + serine => 3-dehydrosphinganine + CO2 + CoA  (cytosol)
   Genes: SPTLC2 and SPTLC3 and SPTLC1
   Evidence: PMID 17023427, 9363775, 17331073, 11242114, 10722674, 12704216, 1317856

2. HMR_0741, EC 1.1.1.102
   3-dehydrosphinganine + H+ + NADPH => NADP+ + sphinganine  (cytosol)
   Genes: ENSPPYG00000009213
   Evidence: PMID 15328338, 1317856

3. HMR_0744, EC 2.7.1.91
   ATP + sphinganine => ADP + H+ + sphinganine-1-phosphate  (cytosol)
   Genes: SPHK1 or SPHK2
   Evidence: PMID 10947957, 10751414, 10802064, 11410609, 2061324

4. HMR_0746, EC 3.1.3.4
   H2O + sphinganine-1-phosphate => Pi + sphinganine  (cytosol)
   Genes: PLPP3 or LPIN2 or PLPP2 or LPIN3 or LPIN1 or PLPP1
   Evidence: PMID 12411432, 12815058, 7575445

5. Sphingosine N-Acyltransferase (HMR_0750), EC 2.3.1.24
   sphinganine + acyl-CoA pool => CoA + dihydroceramide pool + H+  (cytosol)
   Genes: CERS2 or CERS5 or CERS3 or CERS4 or CERS6 or CERS1
   Evidence: PMID 16793762, 16100120, 18165233, 1317856, 9655376

6. HMR_0715, EC 1.14.-.-
   dihydroceramide pool + H+ + NADPH + O2 => H2O + NADP+ + phytoceramide pool  (cytosol)
   Genes: DEGS2 or DEGS1
   Evidence: PMID 15063729

7. HMR_0716, EC 3.5.1.23
   H2O + phytoceramide pool => phytosphingosine + fatty acid pool  (cytosol)
   Genes: ACER3 or ACER1 or ASAH1 or ACER2
   Evidence: PMID 11356846

8. Sphingosine Kinase 1 (SPHK11)
   ATP + phytosphingosine => ADP + H+ + Phytosphingosine-1-Phosphate  (cytosol)
   Genes: SPHK1

9. Sphingosine-1-Phosphate Lyase 1 (Phytosphingosine-1-Phosphate, Cytosol) (PHSGPL11c)
   Phytosphingosine-1-Phosphate => ethanolamine-phosphate + 2-Hydroxyhexadecanal  (cytosol)

10. HMR_0748, EC 4.1.2.27
   ethanolamine-phosphate + hexadecanal => sphinganine-1-phosphate  (cytosol)
   Genes: SGPL1
   Evidence: PMID 8558101, 11018465, 2061324, 5432798

11. Ceramidase (HMR_0753), EC 3.5.1.23
   dihydroceramide pool + H2O <=> sphinganine + fatty acid pool  (cytosol)
   Genes: ACER3 or ACER1 or ASAH1 or ACER2
   Evidence: PMID 12133002, 4475632, 5810070

12. HMR_0754, EC 1.14.-.-
   dihydroceramide pool + H+ + NADPH + O2 => ceramide pool + 2 H2O + NADP+  (cytosol)
   Genes: DEGS2 or DEGS1
   Evidence: PMID 11937514, 9188692, 16137923, 9312549, 9677340, 8449895, 10880336, 10722759

13. HMR_0736, EC 2.7.8.27
   ceramide pool + PC-LD pool => 1,2-diacylglycerol-LD-PC pool + SM pool  (cytosol)
   Genes: SGMS1 or SGMS2
   Evidence: PMID 17449912, 14685263, 19233134, 4339164, 4817756, 17982138

14. Sphingomyelin Phosphodiesterase (HMR_0795), EC 3.1.4.12
   H2O + SM pool => ceramide pool + H+ + phosphocholine  (cytosol)
   Genes: SMPD1 or SMPD3 or ENPP7 or SMPD4 or SMPD2
   Evidence: PMID 10823942, 12885774, 37279

15. Sphingosine N-Acyltransferase (HMR_0758), EC 2.3.1.24
   ceramide pool + CoA + H+ => sphingosine + acyl-CoA pool  (cytosol)
   Genes: CERS2 or CERS5 or CERS3 or CERS4 or CERS6 or CERS1
   Evidence: PMID 17713573, 1317856, 9655376

16. HMR_0773, EC 2.7.1.91
   ATP + sphingosine => ADP + H+ + sphingosine-1-phosphate  (cytosol)
   Genes: SPHK1 or SPHK2
   Evidence: PMID 10947957, 10751414, 10802064, 11410609, 2061324

17. HMR_0775, EC 3.1.3.4
   H2O + sphingosine-1-phosphate => Pi + sphingosine  (cytosol)
   Genes: PLPP3 or LPIN2 or PLPP2 or LPIN3 or LPIN1 or PLPP1
   Evidence: PMID 9705349

18. HMR_0779, EC 4.1.2.27
   sphingosine-1-phosphate => ethanolamine-phosphate + hexadecenal  (cytosol)
   Genes: SGPL1
   Evidence: PMID 18558101, 11018465, 2061324, 5432798

19. HMR_0781, EC 1.3.1.27
   H+ + hexadecenal + NADPH => hexadecanal + NADP+  (cytosol)

20. HMR_0760, EC 2.7.1.138
   ATP + ceramide pool => ADP + ceramide-1P pool + H+  (cytosol)
   Genes: CERK
   Evidence: PMID 11956206

21. Phosphatidate Phosphatase (HMR_0767), EC 3.1.3.4
   ceramide-1P pool + H2O => ceramide pool + Pi  (cytosol)
   Genes: PLPPR4 or PLPP3 or PLPP4 or LPIN2 or PLPP2 or PLPPR3 or ENSPPYG00000009578 or LPIN3 or LPIN1 or PLPP1 or PLPP5
   Evidence: PMID 8403799

22. Ceramide Glucosyltransferase (HMR_0761), EC 2.4.1.80
   ceramide pool + UDP-glucose => glucosylceramide pool + H+ + UDP  (cytosol)
   Genes: UGCG
   Evidence: PMID 10856719

23. HMR_0762, EC 3.2.1.45
   glucosylceramide pool + H2O => ceramide pool + glucose  (cytosol)
   Genes: ENSPPYG00000000751 or GBA3 or GBA2
   Evidence: PMID 12133002, 4475632, 5810070

24. Ceramide Diffusion (CRMte)
   ceramide pool [extracellular] <=> ceramide pool [cytosol]

25. HMR_8245
   H2O + SM pool => sphingosylphosphorylcholine + fatty acid pool  (cytosol)

26. HMR_8246, EC 3.1.4.12
   H2O + sphingosylphosphorylcholine => H+ + phosphocholine + sphingosine  (cytosol)
   Genes: SMPD1 or SMPD3 or ENPP7 or SMPD4 or SMPD2

27. HMR_8219
   dihydroceramide pool + NADP+ => ceramide pool + H+ + NADPH  (cytosol)
   Genes: DEGS2 or DEGS1

28. HMR_8220
   dihydroceramide pool + FAD => ceramide pool + FADH2  (cytosol)
   Genes: DEGS2 or DEGS1

29. RE2675 (RE2675C)
   dihydroceramide pool + H+ + NADH + O2 => ceramide pool + 2 H2O + NAD+  (cytosol)
   Evidence: PMID 10722759, 10880336, 11937514, 8449895

30. Sphingolipid C-4 Hydroxylase (Des2) (DES21)
   dihydroceramide pool + H+ + NADPH + O2 => H2O + NADP+ + Phytoceramide  (cytosol)
   Genes: DEGS2

31. Ceramide Cholinephosphotransferase (HMR_0763), EC 2.7.8.3
   CDP-choline + ceramide pool <=> CMP + H+ + SM pool  (endoplasmic reticulum)
   Evidence: PMID 10856719, 13610834

32. Phosphatidate Phosphatase (HMR_0783), EC 3.1.3.4
   H2O + sphingosine-1-phosphate => Pi + sphingosine  (extracellular)
   Genes: PLPP3 or PLPP2 or PLPP1
   Evidence: PMID 9705349

33. HMR_8147, EC 2.4.1.-
   glucosylceramide pool + UDP-galactose => H+ + LacCer pool + UDP  (Golgi apparatus)
   Genes: B3GNT3

34. HMR_8148, EC 2.4.1.228
   LacCer pool + UDP-galactose => globotriaosylceramide + H+ + UDP  (Golgi apparatus)
   Genes: A4GALT

35. HMR_8149, EC 2.4.1.79
   globotriaosylceramide + UDP-N-acetyl-D-galactosamine => globoside + H+ + UDP  (Golgi apparatus)
   Genes: ENSPPYG00000014262

36. HMR_8150, EC 2.4.1.-
   globoside + UDP-galactose => galactosylgloboside + H+ + UDP  (Golgi apparatus)
   Genes: B3GALT5

37. HMR_8151, EC 2.4.1.-
   galactosylgloboside + UDP-N-acetylglucosamine => glcnac-gal-globoside + H+ + UDP  (Golgi apparatus)
   Genes: B3GNT3

38. HMR_8152, EC 2.4.1.-
   glcnac-gal-globoside + UDP-galactose => gal-glcnac-gal-globoside + H+ + UDP  (Golgi apparatus)
   Genes: B3GNT3

39. HMR_8155, EC 2.4.99.4
   CMP-N-acetylneuraminate + galactosylgloboside => CMP + H+ + sialyl-galactosylgloboside  (Golgi apparatus)
   Genes: ST3GAL4 or ST3GAL2 or ST3GAL1

40. HMR_8156, EC 2.4.99.-
   CMP-N-acetylneuraminate + sialyl-galactosylgloboside => CMP + H+ + sialyl(1,3)-sialyl(2,6)-galactosylgloboside  (Golgi apparatus)
   Genes: ENSPPYG00000008664

41. HMR_8159, EC 2.4.99.-
   CMP-N-acetylneuraminate + sialyl-galactosylgloboside => CMP + H+ + sialyl(2,3)-sialyl(2,6)-galactosylgloboside  (Golgi apparatus)
   Genes: ENSPPYG00000008664

42. HMR_8162, EC 2.4.99.8
   CMP-N-acetylneuraminate + sialyl-galactosylgloboside => CMP + disialylgalactosylgloboside + H+  (Golgi apparatus)
   Genes: ST8SIA1

43. HMR_8221, EC 2.4.1.69
   galactosylgloboside + GDP-L-fucose => fucosyl-galactosylgloboside + GDP + H+  (Golgi apparatus)
   Genes: FUT1

44. HMR_8194, EC 2.4.1.-
   globoside + N-acetylgalactosamine => beta-GalNAc-globoside + H2O  (Golgi apparatus)
   Genes: B3GNT3

45. HMR_8198, EC 2.4.1.88
   globoside + UDP-N-acetyl-D-galactosamine => alpha-GalNAc-globoside + H+ + UDP  (Golgi apparatus)
   Genes: GBGT1

46. HMR_8249, EC 2.4.1.-
   globotriaosylceramide + UDP-galactose => galthcrm heparan sulfate + H+ + UDP  (Golgi apparatus)
   Genes: B3GNT3

47. HMR_8250, EC 2.4.1.-
   galthcrm heparan sulfate + UDP-galactose => galgalthcrm heparan sulfate + H+ + UDP  (Golgi apparatus)
   Genes: B3GNT3

48. HMR_8251, EC 2.4.1.-
   galgalthcrm heparan sulfate + UDP-galactose => galgalgalthcrm heparan sulfate + H+ + UDP  (Golgi apparatus)
   Genes: B3GNT3

49. HMR_8165, EC 2.4.1.92
   LacCer pool + UDP-N-acetyl-D-galactosamine => GA2 + H+ + UDP  (Golgi apparatus)
   Genes: B4GALNT1

50. HMR_8166, EC 2.4.1.62
   GA2 + UDP-galactose => GA1 + H+ + UDP  (Golgi apparatus)
   Genes: B3GALT4

51. HMR_8167, EC 2.4.99.4
   CMP-N-acetylneuraminate + GA1 => CMP + GM1b + H+  (Golgi apparatus)
   Genes: ST3GAL4 or ST3GAL2 or ST3GAL1

52. HMR_8168, EC 2.4.99.-, 2.4.99.7
   CMP-N-acetylneuraminate + GM1b => CMP + GD1alpha + H+  (Golgi apparatus)
   Genes: ST6GALNAC5 or ENSPPYG00000001227 or ST6GALNAC4

53. HMR_8169, EC 2.4.99.-
   CMP-N-acetylneuraminate + GD1alpha => CMP + GT1aalpha + H+  (Golgi apparatus)
   Genes: ENSPPYG00000008664

54. HMR_8170, EC 2.4.99.-
   CMP-N-acetylneuraminate + GT1aalpha => CMP + GQ1balpha + H+  (Golgi apparatus)
   Genes: ENSPPYG00000008664

55. HMR_8171, EC 2.4.99.-
   CMP-N-acetylneuraminate + GM1b => CMP + GD1c + H+  (Golgi apparatus)
   Genes: ST8SIA5
   Evidence: PMID 9199191

56. HMR_8172, EC 2.4.99.-
   CMP-N-acetylneuraminate + GA2 => CMP + GM2alpha + H+  (Golgi apparatus)
   Genes: ENSPPYG00000008664

57. HMR_8173, EC 2.4.1.-
   GM2alpha + UDP-galactose => GM1alpha + H+ + UDP  (Golgi apparatus)
   Genes: B3GNT3

58. HMR_8174, EC 2.4.99.-
   CMP-N-acetylneuraminate + GM1alpha => CMP + GD1beta + H+  (Golgi apparatus)
   Genes: ENSPPYG00000008664

59. HMR_8184, EC 2.4.99.9
   CMP-N-acetylneuraminate + LacCer pool => CMP + GM3 + H+  (Golgi apparatus)
   Genes: ENSPPYG00000012218

60. HMR_8179
   CMP-N-acetylneuraminate + GM3 => CMP + GD3 + H+  (Golgi apparatus)
   Genes: ST8SIA1

61. HMR_8180, EC 2.4.99.-
   CMP-N-acetylneuraminate + GD3 => CMP + GT3 + H+  (Golgi apparatus)
   Genes: ST8SIA5
   Evidence: PMID 9199191

62. HMR_8192, EC 2.4.1.92
   GT3 + UDP-N-acetyl-D-galactosamine => GT2 + H+ + UDP  (Golgi apparatus)
   Genes: B4GALNT1

63. HMR_8187, EC 2.4.1.62
   GT2 + UDP-galactose => GT1c + H+ + UDP  (Golgi apparatus)
   Genes: B3GALT4

64. HMR_8176, EC 2.4.99.-
   CMP-N-acetylneuraminate + GT1c => CMP + GQ1c + H+  (Golgi apparatus)
   Genes: ENSPPYG00000008664

65. HMR_8177, EC 2.4.99.-
   CMP-N-acetylneuraminate + GQ1c => CMP + GP1c + H+  (Golgi apparatus)
   Genes: ST8SIA5
   Evidence: PMID 1606358

66. HMR_8183, EC 2.4.99.-
   CMP-N-acetylneuraminate + GQ1c => CMP + GP1calpha + H+  (Golgi apparatus)
   Genes: ST8SIA5

67. HMR_8228
   acetyl-CoA + GT3 => 9-O-acetylated-GT3 + CoA  (Golgi apparatus)
   Genes: SLC33A1

68. HMR_8191, EC 2.4.1.92
   GD3 + UDP-N-acetyl-D-galactosamine => GD2 + H+ + UDP  (Golgi apparatus)
   Genes: B4GALNT1

69. HMR_8186, EC 2.4.1.62
   GD2 + UDP-galactose => GD1b + H+ + UDP  (Golgi apparatus)
   Genes: B3GALT4

70. HMR_8189, EC 2.4.99.4
   CMP-N-acetylneuraminate + GD1b => CMP + GT1b + H+  (Golgi apparatus)
   Genes: ST3GAL4 or ST3GAL2 or ST3GAL1

71. HMR_8181, EC 2.4.99.-
   CMP-N-acetylneuraminate + GT1b => CMP + GQ1b + H+  (Golgi apparatus)
   Genes: ST8SIA5
   Evidence: PMID 9199191

72. HMR_8226
   acetyl-CoA + GD3 => 9-O-acetylated-GD3 + CoA  (Golgi apparatus)
   Genes: SLC33A1

73. HMR_8190, EC 2.4.1.92
   GM3 + UDP-N-acetyl-D-galactosamine => GM2 + H+ + UDP  (Golgi apparatus)
   Genes: B4GALNT1

74. HMR_8185, EC 2.4.1.62
   GM2 + UDP-galactose => GM1 + H+ + UDP  (Golgi apparatus)
   Genes: B3GALT4

75. HMR_8188, EC 2.4.99.4
   CMP-N-acetylneuraminate + GM1 => CMP + GD1a + H+  (Golgi apparatus)
   Genes: ST3GAL4 or ST3GAL2 or ST3GAL1

76. HMR_8182, EC 2.4.99.-
   CMP-N-acetylneuraminate + GD1a => CMP + GT1a + H+  (Golgi apparatus)
   Genes: ST8SIA5
   Evidence: PMID 9199191

77. HMR_8197
   beta-GalNAc-globoside + H+ + UDP => globoside + UDP-N-acetyl-D-galactosamine  (lysosome)

78. HMR_8201, EC 3.2.1.49
   alpha-GalNAc-globoside + H+ + UDP => globoside + UDP-N-acetyl-D-galactosamine  (lysosome)
   Genes: NAGA

79. HMR_0786, EC 3.2.1.23
   H2O + LacCer pool => galactose + glucosylceramide pool  (lysosome)
   Genes: LCT and GLB1L and GLB1

80. HMR_8206, EC 2.8.2.11
   D-galactosyl-N-acylsphingosine + PAPS => H+ + PAP + sulfatide galactocerebroside  (Golgi apparatus)
   Genes: GAL3ST1

81. HMR_8209
   H2O + sulfatide galactocerebroside => D-galactosyl-N-acylsphingosine + H+ + sulfate  (lysosome)
   Genes: ARSA

82. HMR_8210, EC 3.2.1.46
   D-galactosyl-N-acylsphingosine + H2O => ceramide pool + galactose  (lysosome)
   Genes: GALC

83. HMR_8211
   ceramide pool + H2O => sphingosine + fatty acid pool  (lysosome)
   Genes: ASAH1

84. HMR_8212, EC 2.8.2.11
   digalactosylceramide + PAPS => digalactosylceramidesulfate + H+ + PAP  (Golgi apparatus)
   Genes: GAL3ST1

85. HMR_8217, EC 3.2.1.22
   digalactosylceramide + H2O => D-galactosyl-N-acylsphingosine + galactose  (lysosome)
   Genes: GLA

86. HMR_8224
   acetyl-CoA + GD3 => 9-O-acetylated-GD3 + CoA  (cytosol)
   Genes: SLC33A1

87. HMR_8227
   acetyl-CoA + GT3 => 9-O-acetylated-GT3 + CoA  (cytosol)
   Genes: SLC33A1

88. HMR_8233, EC 3.1.3.-
   H2O + sphinganine-1-phosphate => Pi + sphinganine  (endoplasmic reticulum)
   Genes: SGPP1

89. HMR_8235, EC 3.1.3.-
   H2O + sphingosine-1-phosphate => Pi + sphingosine  (endoplasmic reticulum)
   Genes: SGPP1

90. HMR_8237, EC 4.1.2.27
   sphinganine-1-phosphate => ethanolamine-phosphate + hexadecanal  (endoplasmic reticulum)
   Genes: SGPL1

91. HMR_8238, EC 4.1.2.27
   H2O + sphingosine-1-phosphate => ethanolamine-phosphate + H+ + palmitate  (endoplasmic reticulum)
   Genes: SGPL1

92. HMR_8248, EC 2.4.1.80
   ceramide pool + UDP-glucose => glucosylceramide pool + H+ + UDP  (endoplasmic reticulum)
   Genes: UGCG

93. HMR 0765 (HMR_0765), EC 2.4.1.-
   glucosylceramide pool + UDP-galactose => H+ + LacCer pool + UDP  (endoplasmic reticulum)
   Genes: B3GALNT2 or B3GALT2 or B4GALT3 or ENSPPYG00000000645 or POMGNT1 or B4GALT2 or PIGV or POFUT4 or B4GALNT4 or B3GNT6 or STT3A or B4GALNT3 or GLT8D2 or B3GNT4 or B3GLCT or UGGT2 or PIGB or MGAT5B or QTGAL or B4GALNT2 or B4GALT6 or B3GNT3 or B3GNT8 or B4GALT5 or LOC100462087 or B3GALT5 or B3GNT2 or UGGT1 or B3GALT1 or B3GNT7 or POGLUT1 or B4GALT4 or GLT8D1 or STT3B or A4GNT or ENSPPYG00000014334 or PIGZ or MGAT4D or GALNT7 or ENSPPYG00000016099 or FUT9 or GALNTL5 or ENSPPYG00000018500 or B4GALT1 or GBGT1 or GLT6D1 or FUT7 or OGT
   Evidence: PMID 10856719

94. Beta-1, 4 N-Acetylgalactosaminyltransferase (GALGT1), EC 2.4.1.92
   UDP-N-acetyl-D-galactosamine + Galactosyl Glucosyl Ceramide => GA2 + H+ + UDP  (Golgi apparatus)
   Genes: B4GALNT1
   Evidence: PMID 1601877, 8702839

95. Beta-Galactosidase, Lysosomal (BGAL1l)
   H2O + Ganglioside Gm1 => galactose + GM2  (lysosome)
   Genes: PSAP or GALNS or CTSA or GLB1 or GM2A

96. Hexosaminidase A, Lysosomal (HEXA1l)
   GM2 + H2O => GM3 + N-acetylgalactosamine  (lysosome)
   Genes: HEXA and GM2A and HEXB

97. Sialidase, Lysosomal (Neu1) (NEU11l)
   GM3 + H2O => N-acetylneuraminate + Galactosyl Glucosyl Ceramide  (lysosome)
   Genes: GALNS and CTSA and GLB1

98. Beta-Galactosidase, Lysosomal (BGAL2l)
   H2O + GA1 => galactose + GA2  (lysosome)
   Genes: PSAP or GALNS or CTSA or GLB1 or GM2A

99. Hexosaminidase A;Lysosomal Or Hexosaminidase B;Lysosomal (HEXAHBl)
   H2O + GA2 => N-acetylgalactosamine + Galactosyl Glucosyl Ceramide  (lysosome)
   Genes: (HEXA and GM2A and HEXB) or (GM2A and HEXB)

100. Beta-Galactosidase, Lysosomal (BGAL3l)
   H2O + GD1b => galactose + GD2  (lysosome)
   Genes: GLB1

101. Hexosaminidase A, Lysosomal (HEXA2l)
   H2O + GD2 => N-acetylgalactosamine + GD3  (lysosome)
   Genes: HEXA and HEXB

102. Beta-Galactosidase Lysosomal (BGAL4l)
   H2O + GM1alpha => galactose + GM2alpha  (lysosome)
   Genes: GLB1

103. Alpha-Galactosidase, Lysosomal (GLA2l)
   globotriaosylceramide + H2O => galactose + Galactosyl Glucosyl Ceramide  (lysosome)
   Genes: PSAP and GLA

104. Sialidase, Plasma Membrane (Neu3) (NEU310e)
   GD1c + H2O => N-acetylneuraminate + GM1b  (extracellular)

105. Sialidase, Plasma Membrane (Neu3) (NEU39e)
   H2O + GM1b => N-acetylneuraminate + GA1  (extracellular)
   Genes: ENSPPYG00000003683

106. Sialidase, Plasma Membrane (Neu3) (NEU32e)
   H2O + GD1a => N-acetylneuraminate + Ganglioside Gm1  (extracellular)
   Genes: ENSPPYG00000003683

107. Sialidase, Plasma Membrane (Neu3) (NEU36e)
   GQ1b + H2O => N-acetylneuraminate + GT1b  (extracellular)
   Genes: ENSPPYG00000003683

108. Sialidase, Plasma Membrane (Neu3) (NEU34e)
   H2O + GT1b => N-acetylneuraminate + GD1b  (extracellular)
   Genes: ENSPPYG00000003683

109. Sialidase, Plasma Membrane (Neu3) (NEU33e)
   H2O + GD1b => N-acetylneuraminate + Ganglioside Gm1  (extracellular)
   Genes: ENSPPYG00000003683

110. Sialidase, Plasma Membrane (Neu3) (NEU37e)
   H2O + GD2 => GM2 + N-acetylneuraminate  (extracellular)
   Genes: ENSPPYG00000003683

111. Hexosaminidase A, Plasma Membrane (HEXA3e)
   H2O + GM2 => N-acetylgalactosamine + GM3  (extracellular)
   Genes: HEXA and GM2A and HEXB

112. Sialidase, Plasma Membrane (Neu3) (NEU31e)
   H2O + GM3 => N-acetylneuraminate + Galactosyl Glucosyl Ceramide  (extracellular)
   Genes: ENSPPYG00000003683

113. Beta-Galactosidase, Plasma Membrane (BGAL1e)
   H2O + Galactosyl Glucosyl Ceramide => galactose + glucosylceramide pool  (extracellular)
   Genes: GLB1

114. HMR_0766, EC 3.2.1.23
   galactose + glucosylceramide pool => H2O + LacCer pool  (extracellular)
   Genes: LCT or GLB1L or GLB1
   Evidence: PMID 12133002, 4475632, 5810070

115. Beta-Glucosidase, Plasma Membrane (Gba2) (GBA2e)
   glucosylceramide pool + H2O => glucose + ceramide pool  (extracellular)
   Genes: GBA2

116. Sphingomyelin Synthase 2 (SMS21e)
   PC-LD pool + ceramide pool => SM pool + 1,2-diacylglycerol-LD-PC pool  (extracellular)
   Genes: SGMS2

117. Alpha-N-Acetylneuraminate Alpha-2, 8-Sialyltransferase (ST8SIA13e)
   GM3 + CMP-N-acetylneuraminate => CMP + H+ + GD3  (extracellular)
   Genes: ENSPPYG00000015661

118. Sialidase, Plasma Membrane (Neu3) (NEU35e)
   H2O + GD3 => N-acetylneuraminate + GM3  (extracellular)
   Genes: ENSPPYG00000003683

119. Sialidase, Nucleus (Neu3 Or Neu1) (NEU38n)
   H2O + GD1a => N-acetylneuraminate + Ganglioside Gm1  (nucleus)
   Genes: ENSPPYG00000003683

120. Sphingosine Kinase 2 (SPHK21n)
   ATP + sphingosine => ADP + H+ + sphingosine-1-phosphate  (nucleus)
   Genes: SPHK2

121. Sphingosine Kinase 2 (SPHK22n)
   ATP + sphinganine => ADP + H+ + sphinganine-1-phosphate  (nucleus)
   Genes: SPHK2

122. HMR_0733, EC 3.5.1.23
   ceramide pool + CoA + H+ => sphingosine + acyl-CoA pool  (Golgi apparatus)
   Genes: ACER1 or ASAH1 or ACER2
   Evidence: PMID 16940153

123. HMR_0735, EC 2.7.8.27
   ceramide pool + PC-LD pool => SM pool + 1,2-diacylglycerol-LD-PC pool  (Golgi apparatus)
   Genes: SGMS1 or SGMS2
   Evidence: PMID 17449912, 14976195, 14685263, 4339164, 4817756

124. HMR_8242, EC 3.1.4.12
   H2O + SM pool => ceramide pool + H+ + phosphocholine  (Golgi apparatus)
   Genes: SMPD3

125. Sphingomyelin Synthase (SMSn)
   ceramide pool + PC-LD pool => SM pool + 1,2-diacylglycerol-LD-PC pool  (nucleus)

126. Neutral Sphingomyelinase (SPMD3n)
   H2O + SM pool => H+ + ceramide pool + phosphocholine  (nucleus)
   Genes: SMPD3